Organism: Fulvimarina manganoxydans. Proteins placed by automatic annotation (unreviewed entries).

Sub-pathway: phosphatidylethanolamine from CDP-diacylglycerol
Step 2 of 2: phosphatidylserine decarboxylase (EC 4.1.1.65). Genes: psd (SAMN06297251_10333, A0A1W1ZPW2)
  a 1,2-diacyl-sn-glycero-3-phospho-L-serine + H(+) = a 1,2-diacyl-sn-glycero-3-phosphoethanolamine + CO2 [RHEA:20828]

Pathway: phosphatidylethanolamine biosynthesis (phospholipid metabolism) in Fulvimarina manganoxydans.
